A KEGG organism pathway
Organism: Rhizobium hidalgonense (Prokaryotes > Bacteria > Alphaproteobacteria > Rhizobium)
Derived from the reference map by orthology, which does not show that the pathway is active here.

Reactions:
- Benzoyl phosphate => Benzoate. Benzoyl phosphate + H2O <=> Benzoate + Orthophosphate (R01421, EC 3.6.1.7). Catalysed by acylphosphatase: FFM81_009420.
- Crotonoyl-CoA => (S)-3-Hydroxybutanoyl-CoA. (S)-3-Hydroxybutanoyl-CoA <=> Crotonoyl-CoA + H2O (R03026, EC 4.2.1.17). Catalysed by enoyl-CoA hydratase: FFM81_019295.
- Benzonitrile => Benzoate. Benzonitrile + 2 H2O <=> Benzoate + Ammonia (R05591, EC 3.5.5.1). Catalysed by nitrilase: FFM81_031315.
- Benzonitrile => Benzamide. Benzonitrile + H2O <=> Benzamide (R05596, EC 4.2.1.84). Catalysed by nitrile hydratase subunit alpha: nthA (FFM81_007240); nitrile hydratase subunit beta: nthB (FFM81_007245).
- Benzamide => Benzoate. Benzamide + H2O <=> Benzoate + Ammonia (R05590, EC 3.5.1.4). Catalysed by amidase: FFM81_021480, FFM81_021605.

This pathway is Aminobenzoate degradation - Rhizobium hidalgonense.
KEGG pathway rhid00627
Class: Metabolism > Xenobiotics biodegradation and metabolism
